Transport, extracellular in Thalassobius gelatinovorus CECT 4357
Subsystem of EMBL GEMs Thalassobius gelatinovorus CECT 4357, a genome-scale metabolic model of Thalassobius gelatinovorus CECT 4357. It holds 19 reactions and 6 genes.
The model file names no subsystems; reactions are grouped by the subsystem or pathway that their identifiers have in BiGG, VMH, KEGG or MetaCyc, so a group may be only a fragment of its pathway.

reaction | equation | compartment | EC | gene rule | PMID
4 aminobutyrate reversible transport in via proton symport | 4-Aminobutanoate [extracellular space] + H+ [extracellular space] <=> 4-Aminobutanoate [cytosol] + H+ [cytosol] | several | - | - | -
Acetaldehyde reversible transport | Acetaldehyde [extracellular space] <=> Acetaldehyde [cytosol] | several | - | none (spontaneous) | -
ARGtiDF | L-Arginine [extracellular space] <=> L-Arginine [cytosol] | several | - | WP_058263183.1 | -
Benzoate transport (diffusion) | Benzoate [extracellular space] <=> Benzoate [cytosol] | several | - | none (spontaneous) | -
CO2 transporter via diffusion | CO2 [extracellular space] <=> CO2 [cytosol] | several | - | none (spontaneous) | -
Deoxyribose transport via ABC system | ATP [cytosol] + H2O [cytosol] + Deoxyribose [extracellular space] => ADP [cytosol] + H+ [cytosol] + Phosphate [cytosol] + Deoxyribose [cytosol] | several | - | - | -
Ethanolamine transport via diffusion  extracellular | Ethanolamine [extracellular space] <=> Ethanolamine [cytosol] | several | - | - | -
H2O transport via diffusion | H2O [extracellular space] <=> H2O [cytosol] | several | - | none (spontaneous) | -
H2St | Hydrogen sulfide [extracellular space] <=> Hydrogen sulfide [cytosol] | several | - | none (spontaneous) | -
Potassium reversible transport  via proton symport | H+ [extracellular space] + Potassium [extracellular space] => H+ [cytosol] + Potassium [cytosol] | several | - | WP_058262714.1 | -
LYStiDF | L-Lysine [extracellular space] <=> L-Lysine [cytosol] | several | - | WP_058263183.1 | -
Mannose-6-phosphate transport via phosphate antiport | 2 Phosphate [cytosol] + D-Mannose 6-phosphate [extracellular space] => D-Mannose 6-phosphate [cytosol] + 2 Phosphate [extracellular space] | several | - | - | -
Ammonia reversible transport | Ammonium [extracellular space] <=> Ammonium [cytosol] | several | - | WP_058261526.1 (can also be spontaneous) | -
NO transport (diffusion) | Nitric oxide [extracellular space] <=> Nitric oxide [cytosol] | several | - | - | -
O2 transport  diffusion | O2 [extracellular space] <=> O2 [cytosol] | several | - | none (spontaneous) | -
Ornithine transport via diffusion | Ornithine [extracellular space] <=> Ornithine [cytosol] | several | - | WP_058263183.1 | -
Phosphate reversible transport via symport | H+ [extracellular space] + Phosphate [extracellular space] <=> H+ [cytosol] + Phosphate [cytosol] | several | - | WP_058262945.1 | -
SO4t4 2 | 2 Sodium [extracellular space] + Sulfate [extracellular space] => 2 Sodium [cytosol] + Sulfate [cytosol] | several | - | WP_058261849.1 | -
Spermidine transport out via proton antiport | Spermidine [cytosol] + H+ [extracellular space] => H+ [cytosol] + Spermidine [extracellular space] | several | - | WP_058261968.1 | -